One subsystem of AGORA2 Haemophilus parainfluenzae HK2019, a genome-scale metabolic model of Haemophilus parainfluenzae HK2019, version 2.01: 10 reactions and 8 genes.
Reactions are grouped by the subsystem they have in other AGORA2 strains.

reaction | equation | compartment | EC | gene rule | PMID
2 dehydropantoate formaldehyde lyase 3 methyl 2 oxobutanoate forming | 2-Dehydropantoate ⇌ 3-methyl-2-oxobutanoate + formaldehyde | cytoplasm | - | HMPREF1119_RS01220 | -
acyl-carrier protein synthase | apoprotein + CoA → acyl carrier protein + H+ + adenosine 3,5-bismonophosphate(4-) | cytoplasm | 2.7.8.7 | - | -
2 dehydropantoate 2 reductase | 2-Dehydropantoate + H+ + NADPH ⇌ NADP+ + (R)-Pantoate | cytoplasm | 1.1.1.169 | HMPREF1119_RS08360 or WP_005699209.1 | -
Pantothenate Kinase | ATP + (R)-Pantothenate → D-4-Phosphopantothenate + ADP + H+ | cytoplasm | 2.7.1.33 | 1095746.3.134_7.peg | -
Phosphopantothenate-Cysteine Ligase | D-4-Phosphopantothenate + ATP + L-cysteine → N-((R)-4-Phosphopantothenoyl)-L-cysteine + AMP + H+ + Diphosphate | cytoplasm | 6.3.2.-, 6.3.2.5 | HMPREF1119_RS01490 | -
Phosphopantothenoylcysteine Decarboxylase | N-((R)-4-Phosphopantothenoyl)-L-cysteine + H+ → CO2 + Pantetheine 4-phosphate | cytoplasm | 4.1.1.36 | 1095746.3.1702.peg | -
Phosphopantetheine Adenylyltransferase (Ec 2.7.7.3) | ATP + H+ + Pantetheine 4-phosphate → Dephospho-CoA + Diphosphate | cytoplasm | - | 1095746.3.319_15.peg | -
Dephospho Coenzyme A Kinase | ATP + Dephospho-CoA → ADP + CoA + H+ | cytoplasm | 2.7.1.24 | 1095746.3.1814_12.peg | -
ATP:Pantothenate 4-Phosphotransferase | ATP + pantetheine ⇌ ADP + H+ + Pantetheine 4-phosphate | cytoplasm | 2.7.1.33 | 1095746.3.134_7.peg | -
(R)-4-Phosphopantothenate:L-Cysteine Ligase Ec:6.3.2.5 | D-4-Phosphopantothenate + CTP + L-cysteine → N-((R)-4-Phosphopantothenoyl)-L-cysteine + CMP + H+ + Diphosphate | cytoplasm | 6.3.2.5 | 1095746.3.1702.peg | -

Subsystem: CoA synthesis